Glycine and Serine Metabolism in Aspergillus fumigatus
Subsystem of Afu_draft (panAsp-GEM), a genome-scale metabolic model of Aspergillus fumigatus. It holds 12 reactions and 11 genes.
The model file names no subsystems; reactions are grouped by the subsystem or pathway that their identifiers have in BiGG, VMH, KEGG or MetaCyc, so a group may be only a fragment of its pathway.

1. D-serine ammonia-lyase, EC 4.3.1.18
   D-serine => pyruvate + NH3  (cytoplasm)
   Genes: cluster_1795

2. D-serine ammonia-lyase, EC 4.3.1.18
   D-serine => pyruvate + NH3  (mitochondrion)
   Genes: cluster_1795

3. L-Homoserine:NAD+ oxidoreductase, EC 1.1.1.3
   NADH + L-aspartate-semialdehyde => NAD(+) + L-homoserine  (cytoplasm)
   Genes: cluster_9951

4. 3-Phospho-D-glycerate:NAD+ 2-oxidoreductase, EC 1.1.1.95
   NAD(+) + 3-phospho-D-glycerate => NADH + 3-Phosphonooxypyruvate  (cytoplasm)
   Genes: cluster_4057 or cluster_7175

5. 3-Phosphoserine:2-oxoglutarate aminotransferase, EC 2.6.1.52
   L-glutamate + 3-Phosphonooxypyruvate <=> 2-oxoglutarate + O-phospho-L-serine  (cytoplasm)
   Genes: cluster_1177

6. O-phospho-L-serine phosphohydrolase, EC 3.1.3.3
   H2O + O-phospho-L-serine <=> phosphate + L-serine  (cytoplasm)
   Genes: cluster_7428

7. 5,10-Methylenetetrahydrofolate:glycine hydroxymethyltransferase, EC 2.1.2.1
   L-serine + tetrahydrofolate <=> H2O + glycine + 5,10-methylenetetrahydrofolate  (cytoplasm)
   Genes: cluster_354

8. L-serine ammonia-lyase, EC 4.3.1.17, 4.3.1.19
   L-serine => pyruvate + NH3  (cytoplasm)
   Genes: cluster_7667

9. L-threonine:NAD+ oxidoreductase, EC 1.1.1.103
   NAD(+) + L-threonine => NADH + L-2-amino-3-oxobutanoate  (cytoplasm)
   Genes: cluster_10371

10. L-Alanine:glyoxylate aminotransferase, EC 2.6.1.44
   glyoxylate + L-alanine => pyruvate + glycine  (cytoplasm)
   Genes: cluster_6981

11. 5,10-Methylenetetrahydrofolate:glycine hydroxymethyltransferase, EC 2.1.2.1
   L-serine + tetrahydrofolate <=> H2O + 5,10-methylenetetrahydrofolate + glycine  (mitochondrion)
   Genes: cluster_354

12. L-serine ammonia-lyase, EC 4.3.1.17, 4.3.1.19
   L-serine => pyruvate + NH3  (mitochondrion)
   Genes: cluster_8004

Genes: cluster_1795, cluster_9951, cluster_6981, cluster_354, cluster_7667, cluster_8004, cluster_4057, cluster_7175, cluster_7428, cluster_1177, cluster_10371